Organism: Epilithonimonas lactis. Proteins placed by automatic annotation (unreviewed entries).

Sub-pathway: CoA from (R)-pantothenate
Step 1 of 5: pantothenate kinase (EC 2.7.1.33). Genes: coaX (IO89_04530, A0A085BMZ3)
  (R)-pantothenate + ATP = (R)-4'-phosphopantothenate + ADP + H(+) [RHEA:16373]
Step 3 of 5: phosphopantothenoylcysteine decarboxylase (EC 4.1.1.36); phosphopantothenate--cysteine ligase (CTP) (EC 6.3.2.5). Genes: coaBC (IO89_04485, A0A085BMY5)
  N-[(R)-4-phosphopantothenoyl]-L-cysteine + H(+) = (R)-4'-phosphopantetheine + CO2 [RHEA:16793]
  (R)-4'-phosphopantothenate + L-cysteine + CTP = N-[(R)-4-phosphopantothenoyl]-L-cysteine + CMP + diphosphate + H(+) [RHEA:19397]
Step 4 of 5: pantetheine-phosphate adenylyltransferase (EC 2.7.7.3). Genes: coaD (IO89_13830, A0A085BFM7)
  (R)-4'-phosphopantetheine + ATP + H(+) = 3'-dephospho-CoA + diphosphate [RHEA:19801]
Step 5 of 5: dephospho-CoA kinase (EC 2.7.1.24). Genes: coaE (IO89_00395, A0A085BKW3)
  3'-dephospho-CoA + ATP = ADP + CoA + H(+) [RHEA:18245]

Pathway: coenzyme A biosynthesis (cofactor biosynthesis) in Epilithonimonas lactis.
